Pentose phosphate pathway in Cyanobacterium aponinum PCC 10605

Genome GCF_000317675.1 (Cyanobacteriota); 7 of 8 orthologous groups present.

- Zwf, Glucose-6-phosphate dehydrogenase (COG0364; EC 1.1.1.49): CYAN10605_RS03995 (WP_015218660.1, 509 aa)
  D-glucose 6-phosphate + NADP(+) = 6-phospho-D-glucono-1,5-lactone + NADPH + H(+)
- Pgl, 6-phosphogluconolactonase (COG0363; EC 3.1.1.31): CYAN10605_RS02015 (WP_015218267.1, 237 aa)
  6-phospho-D-glucono-1,5-lactone + H2O = 6-phospho-D-gluconate + H(+)
- Gnd, 6-phosphogluconate dehydrogenase (COG0362; EC 1.1.1.44): CYAN10605_RS03195 (WP_015218502.1, 473 aa)
  6-phospho-D-gluconate + NADP(+) = D-ribulose 5-phosphate + CO2 + NADPH
- Rpe, Ribulose-5-phosphate 3-epimerase (COG0036; EC 5.1.3.1): CYAN10605_RS11680 (WP_015220152.1, 231 aa)
  D-ribulose 5-phosphate = D-xylulose 5-phosphate
- RpiA, Ribose 5-phosphate isomerase A (COG0120; EC 5.3.1.6): CYAN10605_RS14235 (WP_015220649.1, 235 aa)
  aldehydo-D-ribose 5-phosphate = D-ribulose 5-phosphate
- TktA, Transketolase (COG0021; EC 2.2.1.1): CYAN10605_RS01240 (WP_015218126.1, 670 aa)
  D-sedoheptulose 7-phosphate + D-glyceraldehyde 3-phosphate = aldehydo-D-ribose 5-phosphate + D-xylulose 5-phosphate
- TalB, Transaldolase (COG0176; EC 2.2.1.2): CYAN10605_RS12330 (WP_015220282.1, 392 aa)
  D-sedoheptulose 7-phosphate + D-glyceraldehyde 3-phosphate = D-erythrose 4-phosphate + beta-D-fructose 6-phosphate
Not found in this genome: RpiB (COG0698)
